Glutamate metabolism in Ruminococcus lactaris ATCC 29176
Subsystem of AGORA2 Ruminococcus lactaris ATCC 29176, a genome-scale metabolic model of Ruminococcus lactaris ATCC 29176, version 2.01. It holds 7 reactions and 10 genes.

1. glutamate racemase (GLUR), EC 5.1.1.3
   D-Glutamate ⇌ L-glutamate  (cytosol)
   Genes: 471875.6.389.peg

2. L-Alanine Transaminase (ALATA_L), EC 2.6.1.2
   2-Oxoglutarate + L-alanine ⇌ L-glutamate + Pyruvate  (cytosol)
   Genes: 471875.6.981.peg

3. Glutamine Synthetase (GLNS), EC 6.3.1.2
   ATP + L-glutamate + Ammonium → ADP + L-glutamine + H+ + phosphate  (cytosol)
   Genes: 471875.6.1542_19.peg or 471875.6.532_18.peg

4. L-Glutamate:NADP+ oxidoreductase (transaminating) (GLUOX), EC 1.4.1.13
   2 L-glutamate + NADP+ ⇌ 2-Oxoglutarate + L-glutamine + H+ + NADPH  (cytosol)
   Genes: (471875.6.peg.2090 and 471875.6.peg.2390) or (471875.6.peg.2389 and 471875.6.peg.2390)

5. glutamate dehydrogenase (NADP) (GLUDy), EC 1.4.1.4
   L-glutamate + H2O + NADP+ ⇌ 2-Oxoglutarate + H+ + NADPH + Ammonium  (cytosol)
   Genes: 471875.6.992_8.peg

6. glutamate synthase (NADH2) (GLUSx), EC 1.4.1.13
   2-Oxoglutarate + L-glutamine + H+ + NADH → 2 L-glutamate + NAD+  (cytosol)
   Genes: 471875.6.2389_1.peg or 471875.6.2390_2.peg

7. glutamate synthase (NADPH) (GLUSy), EC 1.4.1.13
   2-Oxoglutarate + L-glutamine + H+ + NADPH → 2 L-glutamate + NADP+  (cytosol)
   Genes: 471875.6.peg.2090 or (471875.6.peg.2389 and 471875.6.peg.2390)

Genes: 471875.6.981.peg, 471875.6.1542_19.peg, 471875.6.532_18.peg, 471875.6.992_8.peg, 471875.6.peg.2090, 471875.6.peg.2390, 471875.6.peg.2389, 471875.6.389.peg, 471875.6.2389_1.peg, 471875.6.2390_2.peg